MapMan bin: Protein homeostasis > ubiquitin-proteasome system > ubiquitin-fold protein conjugation > ubiquitin conjugation (ubiquitylation) > ubiquitin-ligase E3 activities > RING-domain E3 ligase activities > RING-C2-class E3 ligase
Species: Asparagus officinalis
Database: MapMan bin assignment (PLAZA 5.0)
Identifier: 19.2.2.1.4.3.1
Parent bin: Protein homeostasis > ubiquitin-proteasome system > ubiquitin-fold protein conjugation > ubiquitin conjugation (ubiquitylation) > ubiquitin-ligase E3 activities > RING-domain E3 ligase activities

Genes assigned to this bin (2):
- evm.TU.AsparagusV1_01.178.V1.1
- evm.TU.AsparagusV1_05.3170.V1.1
